Organism: Clostridium porci. Proteins placed by automatic annotation (unreviewed entries).

Sub-pathway: FMN from riboflavin (ATP route)
Step 1 of 1: riboflavin kinase (EC 2.7.1.26); FAD synthase (EC 2.7.7.2). Genes: FYJ39_16805 (A0A7X2NNH3)
  riboflavin + ATP = FMN + ADP + H(+) [RHEA:14357]
  FMN + ATP + H(+) = FAD + diphosphate [RHEA:17237]

Pathway: FMN biosynthesis (cofactor biosynthesis) in Clostridium porci.
